Organism: Oryza alta
Source: MapMan bin assignment (PLAZA 5.0)

Genes assigned to this bin (20):
GWHGAZTO001727, GWHGAZTO018160, GWHGAZTO020410, GWHGAZTO023297, GWHGAZTO031172, GWHGAZTO036826, GWHGAZTO038349, GWHGAZTO039688, GWHGAZTO046804, GWHGAZTO048997, GWHGAZTO051826, GWHGAZTO069981, GWHGAZTO072048, GWHGAZTO073086, GWHGAZTO080859, GWHGAZTO085711, GWHGAZTO088450, GWHGAZTO093639, GWHGAZTO095632, GWHGAZTO098232

MapMan bin: RNA biosynthesis > transcriptional regulation > AHL transcription factor superfamily > clade-A transcription factor (AHL)
Identifier: 15.5.8.1
Parent bin: RNA biosynthesis > transcriptional regulation > AHL transcription factor superfamily
